Clusters of the STRING functional association network
Organism: Oryza glaberrima
Each line gives the genes, then the name.

I1NME0_ORYGL, I1NMT5_ORYGL, I1NSB6_ORYGL, I1NWA2_ORYGL, I1NY20_ORYGL, I1NZM0_ORYGL, I1PBJ3_ORYGL, I1PBJ4_ORYGL, I1PBJ5_ORYGL, I1PHM0_ORYGL, I1Q3X4_ORYGL, I1QH13_ORYGL, I1QM93_ORYGL, I1QPC4_ORYGL, I1QQU8_ORYGL, I1QU59_ORYGL -> GDSL lipase/esterase-like, plant, and Protein of unknown function DUF594
I1NME0_ORYGL, I1NY20_ORYGL, I1PHM0_ORYGL, I1QH13_ORYGL, I1QM93_ORYGL, I1QU59_ORYGL -> GDSL lipase/esterase-like, plant
I1NSB6_ORYGL, I1NZM0_ORYGL, I1PBJ4_ORYGL, I1PBJ5_ORYGL, I1Q3X4_ORYGL, I1QPC4_ORYGL, I1QQU8_ORYGL -> Mixed, incl. Lipase, GDSL, active site, and GDSL-like Lipase/Acylhydrolase
I1NUB7_ORYGL, I1P3A3_ORYGL, I1P970_ORYGL, I1PP75_ORYGL, I1QUV9_ORYGL -> Mixed, incl. Lipase, GDSL, active site, and Structural constituent of cell wall
G2XLK4_ORYGL, Ogl11g00IJ18_8, G2XMR6_ORYGL, I1NPE1_ORYGL, I1NR72_ORYGL, I1NRT0_ORYGL, I1NSV3_ORYGL, I1NVC3_ORYGL, I1NVC5_ORYGL, I1NWQ6_ORYGL, I1NYC3_ORYGL, I1NYT1_ORYGL, I1NZJ6_ORYGL, I1P0F4_ORYGL, I1P3Z2_ORYGL, I1P3Z4_ORYGL, I1P6J3_ORYGL, I1P746_ORYGL, I1PAP8_ORYGL, I1PAS3_ORYGL, I1PCP9_ORYGL, I1PDN3_ORYGL, I1PDQ7_ORYGL, I1PFW2_ORYGL, I1PGN5_ORYGL, I1PIC6_ORYGL, I1PT97_ORYGL, I1PUH8_ORYGL, I1PUI5_ORYGL, I1PWK9_ORYGL, I1PWT7_ORYGL, I1PWT8_ORYGL, I1PX83_ORYGL, I1PZX6_ORYGL, I1Q0L1_ORYGL, I1Q3H8_ORYGL, I1Q4R5_ORYGL, I1Q944_ORYGL, I1QCH5_ORYGL, I1QD73_ORYGL, I1QD94_ORYGL, I1QDD6_ORYGL, I1QEU1_ORYGL, I1QF59_ORYGL, I1QFL9_ORYGL, I1QJ09_ORYGL, I1QJ18_ORYGL, I1QND8_ORYGL, I1QNY7_ORYGL, I1QNY8_ORYGL, I1QPK8_ORYGL, I1QX04_ORYGL, I1R193_ORYGL, I1R3E9_ORYGL, I1R3X9_ORYGL, I1R4B1_ORYGL, I1R507_ORYGL, I1R7L8_ORYGL, I1R8B1_ORYGL -> NAF domain, and EF-hand domain
I1Q4C9_ORYGL, I1QJ10_ORYGL, I1QQ29_ORYGL, I1R631_ORYGL, I1R726_ORYGL -> Proteinase inhibitor I13, potato inhibitor I, and Pollen allergen Lol p2
G2XLK4_ORYGL, G2XMR6_ORYGL, I1NPE1_ORYGL, I1NR72_ORYGL, I1NSV3_ORYGL, I1NVC5_ORYGL, I1NWQ6_ORYGL, I1NYT1_ORYGL, I1NZJ6_ORYGL, I1P0F4_ORYGL, I1P3Z4_ORYGL, I1P6J3_ORYGL, I1P746_ORYGL, I1PAP8_ORYGL, I1PAS3_ORYGL, I1PCP9_ORYGL, I1PDN3_ORYGL, I1PFW2_ORYGL, I1PGN5_ORYGL, I1PIC6_ORYGL, I1PT97_ORYGL, I1PUH8_ORYGL, I1PUI5_ORYGL, I1PWK9_ORYGL, I1PWT7_ORYGL, I1PWT8_ORYGL, I1PZX6_ORYGL, I1Q0L1_ORYGL, I1Q3H8_ORYGL, I1Q4R5_ORYGL, I1Q944_ORYGL, I1QCH5_ORYGL, I1QD73_ORYGL, I1QD94_ORYGL, I1QDD6_ORYGL, I1QEU1_ORYGL, I1QF59_ORYGL, I1QJ09_ORYGL, I1QND8_ORYGL, I1QNY7_ORYGL, I1QNY8_ORYGL, I1R193_ORYGL, I1R3E9_ORYGL, I1R3X9_ORYGL, I1R4B1_ORYGL, I1R507_ORYGL, I1R7L8_ORYGL, I1R8B1_ORYGL -> Mixed, incl. NAF domain, and Calcineurin B-like
I1NN34_ORYGL, I1PP70_ORYGL, I1Q0Q9_ORYGL, I1Q9Q0_ORYGL, I1QSF2_ORYGL -> Phosphate-induced protein 1 conserved region, and Reverse transcriptase-like
G2XLK4_ORYGL, G2XMR6_ORYGL, I1NR72_ORYGL, I1NVC5_ORYGL, I1NWQ6_ORYGL, I1NZJ6_ORYGL, I1P0F4_ORYGL, I1P3Z4_ORYGL, I1P6J3_ORYGL, I1PAP8_ORYGL, I1PAS3_ORYGL, I1PCP9_ORYGL, I1PDN3_ORYGL, I1PFW2_ORYGL, I1PIC6_ORYGL, I1PT97_ORYGL, I1PUH8_ORYGL, I1PUI5_ORYGL, I1PWK9_ORYGL, I1PWT7_ORYGL, I1PWT8_ORYGL, I1PZX6_ORYGL, I1Q3H8_ORYGL, I1Q4R5_ORYGL, I1Q944_ORYGL, I1QCH5_ORYGL, I1QD73_ORYGL, I1QD94_ORYGL, I1QDD6_ORYGL, I1QF59_ORYGL, I1QJ09_ORYGL, I1QND8_ORYGL, I1QNY7_ORYGL, I1QNY8_ORYGL, I1R193_ORYGL, I1R3E9_ORYGL, I1R3X9_ORYGL, I1R4B1_ORYGL, I1R507_ORYGL, I1R8B1_ORYGL -> Mixed, incl. NAF domain, and Calcineurin B-like
I1NLD3_ORYGL, I1NLE3_ORYGL, I1NMT0_ORYGL, I1NQ70_ORYGL, I1NWT5_ORYGL, I1NZ14_ORYGL, I1NZJ9_ORYGL, I1NZK2_ORYGL, I1P0X7_ORYGL, I1P168_ORYGL, I1P6Y1_ORYGL, I1PBJ1_ORYGL, I1PGJ4_ORYGL, I1PL04_ORYGL, I1PLD9_ORYGL, I1PN81_ORYGL, I1PNV0_ORYGL, I1PPU6_ORYGL, I1PTD9_ORYGL, I1Q2R8_ORYGL, I1QCL7_ORYGL, I1QEC2_ORYGL, I1QT16_ORYGL, I1QU58_ORYGL, I1QY55_ORYGL, I1R6C3_ORYGL, I1R7A6_ORYGL -> Mixed, incl. Glycosyl hydrolase family 100, and Adenylate cyclase-activating G protein-coupled receptor signaling pathway
I1NLE3_ORYGL, I1NQ70_ORYGL, I1NWT5_ORYGL, I1NZ14_ORYGL, I1NZJ9_ORYGL, I1NZK2_ORYGL, I1P168_ORYGL, I1P6Y1_ORYGL, I1PBJ1_ORYGL, I1PGJ4_ORYGL, I1PLD9_ORYGL, I1PNV0_ORYGL, I1Q2R8_ORYGL, I1QCL7_ORYGL, I1QEC2_ORYGL, I1QT16_ORYGL, I1QU58_ORYGL, I1QY55_ORYGL, I1R6C3_ORYGL, I1R7A6_ORYGL -> Mixed, incl. Glycosyl hydrolase family 100, and Chaperonin-like RbcX
I1NLE3_ORYGL, I1NZJ9_ORYGL, I1NZK2_ORYGL, I1PBJ1_ORYGL, I1PGJ4_ORYGL, I1PLD9_ORYGL, I1QCL7_ORYGL, I1QT16_ORYGL, I1QU58_ORYGL, I1QY55_ORYGL, I1R6C3_ORYGL, I1R7A6_ORYGL -> Glycosyl hydrolase family 100, and GDSL-like Lipase/Acylhydrolase
I1PGJ4_ORYGL, I1QU58_ORYGL, I1QY55_ORYGL, I1R6C3_ORYGL, I1R7A6_ORYGL -> Mixed, incl. Chaperonin-like RbcX, and Cellulose synthase
G2XLK4_ORYGL, G2XMR6_ORYGL, I1NR72_ORYGL, I1NVC5_ORYGL, I1NWQ6_ORYGL, I1P3Z4_ORYGL, I1P6J3_ORYGL, I1PAP8_ORYGL, I1PAS3_ORYGL, I1PCP9_ORYGL, I1PDN3_ORYGL, I1PIC6_ORYGL, I1PT97_ORYGL, I1PUH8_ORYGL, I1PUI5_ORYGL, I1PWT7_ORYGL, I1PWT8_ORYGL, I1Q3H8_ORYGL, I1Q4R5_ORYGL, I1Q944_ORYGL, I1QCH5_ORYGL, I1QD73_ORYGL, I1QD94_ORYGL, I1QDD6_ORYGL, I1QF59_ORYGL, I1QJ09_ORYGL, I1QND8_ORYGL, I1QNY8_ORYGL, I1R193_ORYGL, I1R3X9_ORYGL, I1R4B1_ORYGL, I1R8B1_ORYGL -> Mixed, incl. NAF domain, and Calcineurin B-like
G2XMR6_ORYGL, I1NR72_ORYGL, I1NWQ6_ORYGL, I1P3Z4_ORYGL, I1PAP8_ORYGL, I1PAS3_ORYGL, I1PCP9_ORYGL, I1PIC6_ORYGL, I1PT97_ORYGL, I1PUI5_ORYGL, I1PWT7_ORYGL, I1PWT8_ORYGL, I1Q3H8_ORYGL, I1Q4R5_ORYGL, I1Q944_ORYGL, I1QCH5_ORYGL, I1QD73_ORYGL, I1QJ09_ORYGL, I1QND8_ORYGL, I1QNY8_ORYGL, I1R193_ORYGL, I1R3X9_ORYGL, I1R4B1_ORYGL, I1R8B1_ORYGL -> Mixed, incl. NAF domain, and Calcineurin B-like
I1NLD3_ORYGL, I1P0X7_ORYGL, I1PL04_ORYGL, I1PN81_ORYGL, I1PTD9_ORYGL -> Adenylate cyclase-activating G protein-coupled receptor signaling pathway, and Glycosyl hydrolase family 100
I1NR72_ORYGL, I1PAP8_ORYGL, I1PAS3_ORYGL, I1PCP9_ORYGL, I1PIC6_ORYGL, I1PT97_ORYGL, I1PWT7_ORYGL, I1Q3H8_ORYGL, I1Q4R5_ORYGL, I1QCH5_ORYGL, I1QD73_ORYGL, I1QJ09_ORYGL, I1R193_ORYGL, I1R3X9_ORYGL, I1R4B1_ORYGL, I1R8B1_ORYGL -> Mixed, incl. Calcineurin B-like, and NAF domain
I1PAP8_ORYGL, I1PAS3_ORYGL, I1PIC6_ORYGL, I1PT97_ORYGL, I1PWT7_ORYGL, I1Q4R5_ORYGL, I1QCH5_ORYGL, I1QD73_ORYGL, I1R193_ORYGL, I1R3X9_ORYGL, I1R4B1_ORYGL -> NAF domain, and EF-hand, calcium binding motif
I1PAP8_ORYGL, I1PIC6_ORYGL, I1PWT7_ORYGL, I1Q4R5_ORYGL, I1R3X9_ORYGL -> Phosphatidylinositol signaling system
G2XLD3_ORYGL, I1NK33_ORYGL, I1NMW6_ORYGL, I1NQG9_ORYGL, I1NSL8_ORYGL, I1NWC2_ORYGL, I1NXR8_ORYGL, I1NZG3_ORYGL, I1P3M7_ORYGL, I1P567_ORYGL, I1P5H8_ORYGL, I1P7F4_ORYGL, I1PB66_ORYGL, I1PD97_ORYGL, I1PFL8_ORYGL, I1PM65_ORYGL, I1PPC6_ORYGL, I1PUR6_ORYGL, I1PWC1_ORYGL, I1PWS0_ORYGL, I1PXJ2_ORYGL, I1PXT9_ORYGL, I1PXU0_ORYGL, I1PYY5_ORYGL, I1Q2Z1_ORYGL, I1QB93_ORYGL, I1QD28_ORYGL, I1QD52_ORYGL, I1QF51_ORYGL, I1QKE1_ORYGL, I1QLC6_ORYGL, I1QME6_ORYGL, I1QQ66_ORYGL, I1QQM9_ORYGL, I1QZS2_ORYGL, I1R0F4_ORYGL -> Cytosolic large ribosomal subunit
G2XLD3_ORYGL, I1NK33_ORYGL, I1NMW6_ORYGL, I1NQG9_ORYGL, I1NSL8_ORYGL, I1NWC2_ORYGL, I1NXR8_ORYGL, I1NZG3_ORYGL, I1P3M7_ORYGL, I1P567_ORYGL, I1P7F4_ORYGL, I1PD97_ORYGL, I1PM65_ORYGL, I1PPC6_ORYGL, I1PUR6_ORYGL, I1PWC1_ORYGL, I1PWS0_ORYGL, I1PXJ2_ORYGL, I1PXT9_ORYGL, I1PXU0_ORYGL, I1PYY5_ORYGL, I1Q2Z1_ORYGL, I1QB93_ORYGL, I1QD28_ORYGL, I1QD52_ORYGL, I1QF51_ORYGL, I1QKE1_ORYGL, I1QME6_ORYGL, I1QQ66_ORYGL, I1QZS2_ORYGL, I1R0F4_ORYGL -> Cytosolic large ribosomal subunit
G2XLD3_ORYGL, I1NK33_ORYGL, I1NMW6_ORYGL, I1NQG9_ORYGL, I1NSL8_ORYGL, I1NWC2_ORYGL, I1NXR8_ORYGL, I1NZG3_ORYGL, I1P3M7_ORYGL, I1P567_ORYGL, I1P7F4_ORYGL, I1PM65_ORYGL, I1PPC6_ORYGL, I1PUR6_ORYGL, I1PWC1_ORYGL, I1PWS0_ORYGL, I1PXT9_ORYGL, I1PXU0_ORYGL, I1PYY5_ORYGL, I1Q2Z1_ORYGL, I1QD28_ORYGL, I1QD52_ORYGL, I1QF51_ORYGL, I1QME6_ORYGL, I1QQ66_ORYGL, I1R0F4_ORYGL -> Cytosolic large ribosomal subunit
G2XLD3_ORYGL, I1NK33_ORYGL, I1NMW6_ORYGL, I1NSL8_ORYGL, I1NWC2_ORYGL, I1NZG3_ORYGL, I1P3M7_ORYGL, I1P567_ORYGL, I1P7F4_ORYGL, I1PM65_ORYGL, I1PPC6_ORYGL, I1PUR6_ORYGL, I1PWC1_ORYGL, I1PWS0_ORYGL, I1PXT9_ORYGL, I1PXU0_ORYGL, I1QD28_ORYGL, I1QD52_ORYGL, I1QF51_ORYGL, I1QME6_ORYGL, I1QQ66_ORYGL -> Cytosolic large ribosomal subunit
G2XLD3_ORYGL, I1NMW6_ORYGL, I1NWC2_ORYGL, I1NZG3_ORYGL, I1P3M7_ORYGL, I1P567_ORYGL, I1P7F4_ORYGL, I1PM65_ORYGL, I1PUR6_ORYGL, I1PWC1_ORYGL, I1PXT9_ORYGL, I1PXU0_ORYGL, I1QD52_ORYGL, I1QF51_ORYGL, I1QME6_ORYGL, I1QQ66_ORYGL -> Cytosolic large ribosomal subunit
G2XLD3_ORYGL, I1NMW6_ORYGL, I1NZG3_ORYGL, I1P3M7_ORYGL, I1P567_ORYGL, I1PUR6_ORYGL, I1PXT9_ORYGL, I1PXU0_ORYGL, I1QF51_ORYGL, I1QME6_ORYGL, I1QQ66_ORYGL -> Mostly uncharacterized, incl. Ribosomal protein L23, and Ribosomal protein L31e
I1NMW6_ORYGL, I1P3M7_ORYGL, I1P567_ORYGL, I1PUR6_ORYGL, I1PXT9_ORYGL, I1PXU0_ORYGL -> Mixed, incl. Ribosomal protein L23, and Ribosomal protein L31e
I1NR72_ORYGL, I1PCP9_ORYGL, I1Q3H8_ORYGL, I1QJ09_ORYGL, I1R8B1_ORYGL -> Calcineurin B-like, and Sodium ion import across plasma membrane
I1NRC2_ORYGL, I1NSU4_ORYGL, I1P6Q8_ORYGL, I1P7Y0_ORYGL, I1P886_ORYGL, I1P9H7_ORYGL, I1PAF0_ORYGL, I1PCE2_ORYGL, I1PCY8_ORYGL, I1PET6_ORYGL, I1PGB8_ORYGL, I1PLC1_ORYGL, I1PMS2_ORYGL, I1PZ15_ORYGL, I1Q973_ORYGL, I1QCA9_ORYGL, I1QEG9_ORYGL, I1QKE4_ORYGL, I1QQ95_ORYGL, I1QRF2_ORYGL, I1QTN8_ORYGL, I1R061_ORYGL, I1R3L2_ORYGL, I1R5T8_ORYGL, I1R8V8_ORYGL -> Cytosolic small ribosomal subunit, and Ribosomal protein S6e
I1NRC2_ORYGL, I1NSU4_ORYGL, I1P6Q8_ORYGL, I1P7Y0_ORYGL, I1P886_ORYGL, I1P9H7_ORYGL, I1PAF0_ORYGL, I1PCE2_ORYGL, I1PET6_ORYGL, I1PGB8_ORYGL, I1PLC1_ORYGL, I1Q973_ORYGL, I1QCA9_ORYGL, I1QEG9_ORYGL, I1QKE4_ORYGL, I1QTN8_ORYGL, I1R061_ORYGL, I1R3L2_ORYGL, I1R5T8_ORYGL, I1R8V8_ORYGL -> Cytosolic small ribosomal subunit, and Ribosomal protein S6e
I1P6Q8_ORYGL, I1P7Y0_ORYGL, I1P886_ORYGL, I1P9H7_ORYGL, I1PCE2_ORYGL, I1PET6_ORYGL, I1PGB8_ORYGL, I1PLC1_ORYGL, I1Q973_ORYGL, I1QCA9_ORYGL, I1QKE4_ORYGL, I1QTN8_ORYGL, I1R061_ORYGL, I1R3L2_ORYGL, I1R8V8_ORYGL -> Cytosolic small ribosomal subunit, and Ribosomal protein S6e
I1P7Y0_ORYGL, I1P886_ORYGL, I1PET6_ORYGL, I1PGB8_ORYGL, I1PLC1_ORYGL, I1QCA9_ORYGL, I1QTN8_ORYGL, I1R061_ORYGL, I1R3L2_ORYGL, I1R8V8_ORYGL -> Mixed, incl. Ribosomal small subunit assembly, and Ribosomal protein S6e
I1PET6_ORYGL, I1PGB8_ORYGL, I1PLC1_ORYGL, I1R3L2_ORYGL, I1R8V8_ORYGL -> Mixed, incl. Ribosomal protein S13, and Plectin/S10, N-terminal
G2XMV6_ORYGL, I1NT67_ORYGL, I1NVG5_ORYGL, I1NWH7_ORYGL, I1NYQ0_ORYGL, I1NYU0_ORYGL, I1NZH6_ORYGL, I1P1Q8_ORYGL, I1P3D2_ORYGL, I1P5M8_ORYGL, I1P9N8_ORYGL, I1PB77_ORYGL, I1PBX2_ORYGL, I1PD05_ORYGL, I1PFM1_ORYGL, I1PFY4_ORYGL, I1PGS3_ORYGL, I1PHQ3_ORYGL, I1PIM8_ORYGL, I1PMM8_ORYGL, I1PMR2_ORYGL, I1PN10_ORYGL, I1PPH8_ORYGL, I1PPU9_ORYGL, I1PSL1_ORYGL, I1PSP4_ORYGL, I1PTZ1_ORYGL, I1PUM9_ORYGL, I1PWL5_ORYGL, I1PWS8_ORYGL, I1PXZ4_ORYGL, I1PZA2_ORYGL, OrsajCp076, I1Q708_ORYGL, I1Q7G4_ORYGL, I1Q834_ORYGL, I1Q8J5_ORYGL, I1Q8Z3_ORYGL, I1Q945_ORYGL, I1QC30_ORYGL, I1QC47_ORYGL, I1QC67_ORYGL, I1QEQ6_ORYGL, I1QF57_ORYGL, I1QFS9_ORYGL, I1QFX7_ORYGL, I1QHN8_ORYGL, I1QJY8_ORYGL, I1QLL0_ORYGL, I1QLR2_ORYGL, I1QPZ1_ORYGL, I1QQ64_ORYGL, I1QUF6_ORYGL, I1QV88_ORYGL, I1QW10_ORYGL, I1QXF0_ORYGL, I1QXT1_ORYGL, I1QY10_ORYGL, I1QZH7_ORYGL, I1R953_ORYGL -> Cytosolic ribosome
G2XMV6_ORYGL, I1NT67_ORYGL, I1NWH7_ORYGL, I1NYU0_ORYGL, I1P1Q8_ORYGL, I1P3D2_ORYGL, I1P5M8_ORYGL, I1PB77_ORYGL, I1PD05_ORYGL, I1PFM1_ORYGL, I1PMM8_ORYGL, I1PMR2_ORYGL, I1PN10_ORYGL, I1PPH8_ORYGL, I1PSL1_ORYGL, I1PTZ1_ORYGL, I1PWS8_ORYGL, I1PXZ4_ORYGL, I1Q7G4_ORYGL, I1Q8J5_ORYGL, I1Q945_ORYGL, I1QC47_ORYGL, I1QFS9_ORYGL, I1QFX7_ORYGL, I1QHN8_ORYGL, I1QJY8_ORYGL, I1QLL0_ORYGL, I1QLR2_ORYGL, I1QPZ1_ORYGL, I1QQ64_ORYGL, I1QV88_ORYGL, I1QW10_ORYGL, I1QXF0_ORYGL, I1QY10_ORYGL, I1QZH7_ORYGL, I1R953_ORYGL -> Cytosolic large ribosomal subunit
G2XMV6_ORYGL, I1NT67_ORYGL, I1NWH7_ORYGL, I1NYU0_ORYGL, I1P1Q8_ORYGL, I1P3D2_ORYGL, I1P5M8_ORYGL, I1PB77_ORYGL, I1PD05_ORYGL, I1PMM8_ORYGL, I1PMR2_ORYGL, I1PN10_ORYGL, I1PTZ1_ORYGL, I1PWS8_ORYGL, I1PXZ4_ORYGL, I1Q8J5_ORYGL, I1Q945_ORYGL, I1QC47_ORYGL, I1QFS9_ORYGL, I1QFX7_ORYGL, I1QHN8_ORYGL, I1QJY8_ORYGL, I1QLL0_ORYGL, I1QLR2_ORYGL, I1QPZ1_ORYGL, I1QQ64_ORYGL, I1QV88_ORYGL, I1QW10_ORYGL, I1QXF0_ORYGL, I1QY10_ORYGL, I1R953_ORYGL -> Cytosolic large ribosomal subunit
G2XMV6_ORYGL, I1NT67_ORYGL, I1NYU0_ORYGL, I1P1Q8_ORYGL, I1P3D2_ORYGL, I1PB77_ORYGL, I1PD05_ORYGL, I1PMR2_ORYGL, I1PTZ1_ORYGL, I1PWS8_ORYGL, I1PXZ4_ORYGL, I1Q8J5_ORYGL, I1Q945_ORYGL, I1QC47_ORYGL, I1QFS9_ORYGL, I1QFX7_ORYGL, I1QHN8_ORYGL, I1QJY8_ORYGL, I1QLL0_ORYGL, I1QPZ1_ORYGL, I1QQ64_ORYGL, I1QV88_ORYGL, I1QW10_ORYGL, I1QXF0_ORYGL, I1QY10_ORYGL, I1R953_ORYGL -> Cytosolic large ribosomal subunit
G2XMV6_ORYGL, I1NT67_ORYGL, I1P1Q8_ORYGL, I1P3D2_ORYGL, I1PB77_ORYGL, I1PD05_ORYGL, I1PMR2_ORYGL, I1PWS8_ORYGL, I1Q8J5_ORYGL, I1Q945_ORYGL, I1QFS9_ORYGL, I1QHN8_ORYGL, I1QJY8_ORYGL, I1QLL0_ORYGL, I1QPZ1_ORYGL, I1QQ64_ORYGL, I1QV88_ORYGL, I1QW10_ORYGL, I1QXF0_ORYGL, I1QY10_ORYGL, I1R953_ORYGL -> Cytosolic large ribosomal subunit
I1NT67_ORYGL, I1P1Q8_ORYGL, I1PB77_ORYGL, I1PD05_ORYGL, I1PMR2_ORYGL, I1Q8J5_ORYGL, I1QFS9_ORYGL, I1QJY8_ORYGL, I1QLL0_ORYGL, I1QPZ1_ORYGL, I1QQ64_ORYGL, I1QV88_ORYGL, I1QW10_ORYGL, I1QXF0_ORYGL, I1QY10_ORYGL, I1R953_ORYGL -> Cytosolic large ribosomal subunit
I1P1Q8_ORYGL, I1PMR2_ORYGL, I1Q8J5_ORYGL, I1QFS9_ORYGL, I1QJY8_ORYGL, I1QLL0_ORYGL, I1QPZ1_ORYGL, I1QQ64_ORYGL, I1QW10_ORYGL, I1QY10_ORYGL, I1R953_ORYGL -> Cytosolic large ribosomal subunit
I1PMR2_ORYGL, I1Q8J5_ORYGL, I1QLL0_ORYGL, I1QW10_ORYGL, I1QY10_ORYGL, I1R953_ORYGL -> Mixed, incl. Ribosomal protein L23, and Ribosomal protein L27e
